Organism: Brevundimonas alba. Proteins placed by automatic annotation (unreviewed entries).

Sub-pathway: CoA from (R)-pantothenate
Step 1 of 5: pantothenate kinase (EC 2.7.1.33). Genes: coaX (GGQ87_002540, A0A7X6BPX5)
  (R)-pantothenate + ATP = (R)-4'-phosphopantothenate + ADP + H(+) [RHEA:16373]
Step 3 of 5: phosphopantothenoylcysteine decarboxylase (EC 4.1.1.36); phosphopantothenate--cysteine ligase (CTP) (EC 6.3.2.5). Genes: coaBC (GGQ87_000958, A0A7X6BNG5)
  N-[(R)-4-phosphopantothenoyl]-L-cysteine + H(+) = (R)-4'-phosphopantetheine + CO2 [RHEA:16793]
  (R)-4'-phosphopantothenate + L-cysteine + CTP = N-[(R)-4-phosphopantothenoyl]-L-cysteine + CMP + diphosphate + H(+) [RHEA:19397]
Step 4 of 5: pantetheine-phosphate adenylyltransferase (EC 2.7.7.3). Genes: coaD (GGQ87_002143, A0A7X5YLB3)
  (R)-4'-phosphopantetheine + ATP + H(+) = 3'-dephospho-CoA + diphosphate [RHEA:19801]
Step 5 of 5: dephospho-CoA kinase (EC 2.7.1.24). Genes: coaE (GGQ87_000980, A0A7X5YIS7)
  3'-dephospho-CoA + ATP = ADP + CoA + H(+) [RHEA:18245]

Pathway: coenzyme A biosynthesis (cofactor biosynthesis) in Brevundimonas alba.
